L-ornithine biosynthesis I

Organism: Helianthus annuus
Source: SunflowerCyc enzyme list, placed on PMN pathways by enzyme name (computationally predicted pathway/genome database)

Identifier: GLUTORN-PWY
Pathway class: L-Ornithine Biosynthesis
Part of: L-arginine biosynthesis I (via L-ornithine)
Evidence in the reference record: experimental

Summary (from the reference record of this pathway):
The non-protein amino acid ornithine is an important precursor involved in the biosynthesis of several compounds including arginine and proline, and polyamines. In plants ornithine is believed to be synthesized from glutamate via acetylated intermediates [PMID 16122935]. Two alternative routes have been proposed, the liner pathway (depicted here), and the cyclic pathway (arginine biosynthesis II (acetyl cycle)). In the linear pathway, acetylornithine deacetylase (NAOD) is required for releasing ornithine from acetylornithine in the last step. NAOD activity has not been reported in plants however putative acetylornithine deacetlyase coding genes exist in plants [PMID 16122935].

Steps:
1. acetyl-CoA + L-glutamate => N-acetyl-L-glutamate + coenzyme A + H+ (EC 2.3.1.1; N-ACETYLTRANSFER-RXN)
   enzyme: N-acetylglutamate synthase, encoded by HanXRQChr05g0133381, HanXRQChr13g0416901, HanXRQChr13g0405831, HanXRQChr14g0445291, HanXRQChr14g0453741, HanXRQChr01g0018181, HanXRQChr15g0466651, HanXRQChr02g0052451
2. N-acetyl-L-glutamate + ATP => N-acetylglutamyl-phosphate + ADP (EC 2.7.2.8; ACETYLGLUTKIN-RXN)
   enzyme: acetylglutamate kinase, encoded by HanXRQChr15g0492511, HanXRQChr11g0330611, HanXRQChr10g0278011, HanXRQChr10g0278111
3. H+ + N-acetylglutamyl-phosphate + NADPH => N-acetyl-L-glutamate 5-semialdehyde + NADP+ + phosphate (EC 1.2.1.38; N-ACETYLGLUTPREDUCT-RXN)
   enzyme: N-acetylglutamylphosphate reductase, encoded by HanXRQChr16g0528561, HanXRQChr13g0402421, HanXRQChr10g0318401
4. L-glutamate + N-acetyl-L-glutamate 5-semialdehyde <=> N-acetyl-L-ornithine + 2-oxoglutarate (EC 2.6.1.11; ACETYLORNTRANSAM-RXN)
   enzyme: N-acetylornithine aminotransferase, encoded by HanXRQChr03g0065151, HanXRQChr15g0468781
5. N-acetyl-L-ornithine + H2O => L-ornithine + acetate (EC 3.5.1.16; ACETYLORNDEACET-RXN)
   enzyme: acetylornithine deacetylase, encoded by HanXRQChr06g0178401, HanXRQChr10g0285061

Genes (19): HanXRQChr05g0133381, HanXRQChr13g0416901, HanXRQChr13g0405831, HanXRQChr14g0445291, HanXRQChr14g0453741, HanXRQChr01g0018181, HanXRQChr15g0466651, HanXRQChr02g0052451, HanXRQChr15g0492511, HanXRQChr11g0330611, HanXRQChr10g0278011, HanXRQChr10g0278111, HanXRQChr16g0528561, HanXRQChr13g0402421, HanXRQChr10g0318401, HanXRQChr03g0065151, HanXRQChr15g0468781, HanXRQChr06g0178401, HanXRQChr10g0285061
